One carbon pool by folate - Parageobacillus caldoxylosilyticus
KEGG pathway pcal00670
Organism: Parageobacillus caldoxylosilyticus (Prokaryotes > Bacteria > Bacilli > Parageobacillus)
Derived from the reference map by orthology, which does not show that the pathway is active here.
Class: Metabolism > Metabolism of cofactors and vitamins

C1-unit interconversion, prokaryotes (module M00140, partly present)
Step 1: Tetrahydrofolate <=> 5,10-Methylenetetrahydrofolate. 5,10-Methylenetetrahydrofolate + Glycine + H2O <=> Tetrahydrofolate + L-Serine (R00945, EC 2.1.2.1). Catalysed by glycine hydroxymethyltransferase: glyA (BV455_01928).
Step 2: 5,10-Methylenetetrahydrofolate <=> 5,10-Methenyltetrahydrofolate. 5,10-Methylenetetrahydrofolate + NADP+ <=> 5,10-Methenyltetrahydrofolate + NADPH (R01220, EC 1.5.1.5). Catalysed by methylenetetrahydrofolate dehydrogenase (NADP+) / methenyltetrahydrofolate cyclohydrolase: folD (BV455_03028).
Step 3: 5,10-Methenyltetrahydrofolate <=> 10-Formyltetrahydrofolate. 5,10-Methenyltetrahydrofolate + H2O <=> 10-Formyltetrahydrofolate + H+ (R01655, EC 3.5.4.9). Catalysed by methylenetetrahydrofolate dehydrogenase (NADP+) / methenyltetrahydrofolate cyclohydrolase: folD.
Step 4: 10-Formyltetrahydrofolate <=> Tetrahydrofolate. Reaction R00943. No gene is listed for this step.

Further reactions
- L-Cystathionine => L-Cysteine. L-Cystathionine + H2O <=> L-Cysteine + Ammonia + 2-Oxobutanoate (R01001, EC 4.4.1.1). Catalysed by cystathionine gamma-lyase: metB (BV455_00419); cystathionine gamma-lyase / homocysteine desulfhydrase: mccB (BV455_02801).
- Betaine aldehyde => Betaine. Betaine aldehyde + NAD+ + H2O <=> Betaine + NADH + 2 H+ (R02565, EC 1.2.1.8). Catalysed by betaine-aldehyde dehydrogenase: gbsA_2 (BV455_03612).
- Betaine aldehyde => Betaine. Betaine aldehyde + NADP+ + H2O <=> Betaine + NADPH + 2 H+ (R02566, EC 1.2.1.8). Catalysed by betaine-aldehyde dehydrogenase: gbsA_2.
- L-Methionine => S-Adenosyl-L-methionine. Orthophosphate + Diphosphate + S-Adenosyl-L-methionine <=> ATP + L-Methionine + H2O (R00177, EC 2.5.1.6). Catalysed by S-adenosylmethionine synthetase: metK (BV455_02482), BV455_04041.
- 5-Methyltetrahydrofolate <=> Tetrahydrofolate. 5-Methyltetrahydrofolate + L-Homocysteine <=> Tetrahydrofolate + L-Methionine (R00946, EC 2.1.1.13). Catalysed by 5-methyltetrahydrofolate--homocysteine methyltransferase: metH_1 (BV455_01045), metH_2 (BV455_02251); methionine synthase / methylenetetrahydrofolate reductase (NADH): yitJ_1 (BV455_01044), yitJ_2 (BV455_02252).
- Tetrahydrofolate <=> 5,10-Methylenetetrahydrofolate. [Protein]-S8-aminomethyldihydrolipoyllysine + Tetrahydrofolate <=> Dihydrolipoylprotein + 5,10-Methylenetetrahydrofolate + Ammonia (R04125, EC 2.1.2.10). Catalysed by glycine cleavage system T protein (aminomethyltransferase): gcvT (BV455_02993).
- 5,10-Methylenetetrahydrofolate <=> Dihydrofolate. dUMP + 5,10-Methylenetetrahydrofolate <=> Dihydrofolate + dTMP (R02101, EC 2.1.1.45). Catalysed by thymidylate synthase: thyA (BV455_03737).
- Dihydrofolate <=> Tetrahydrofolate. Tetrahydrofolate + NAD+ <=> Dihydrofolate + NADH + H+ (R00936, EC 1.5.1.3). Catalysed by dihydrofolate reductase: dfrA (BV455_03738).
- Dihydrofolate <=> Tetrahydrofolate. Tetrahydrofolate + NADP+ <=> Dihydrofolate + NADPH + H+ (R00939, EC 1.5.1.3). Catalysed by dihydrofolate reductase: dfrA.
- 5,10-Methylenetetrahydrofolate => 5-Methyltetrahydrofolate. 5-Methyltetrahydrofolate + NAD+ <=> 5,10-Methylenetetrahydrofolate + NADH + H+ (R07168, EC 1.5.1.54). Catalysed by methionine synthase / methylenetetrahydrofolate reductase (NADH): yitJ_1, yitJ_2.
- 5,10-Methenyltetrahydrofolate => Folinic acid. Folinic acid <=> 5,10-Methenyltetrahydrofolate + H2O (R02300, EC 2.1.2.10). Catalysed by glycine cleavage system T protein (aminomethyltransferase): gcvT.
- Folinic acid => 5,10-Methenyltetrahydrofolate. ATP + Folinic acid + H+ <=> ADP + Orthophosphate + 5,10-Methenyltetrahydrofolate (R02301, EC 6.3.3.2). Catalysed by 5-formyltetrahydrofolate cyclo-ligase: BV455_02888.
- 5,10-Methenyltetrahydrofolate => Tetrahydrofolate. 5'-Phosphoribosylglycinamide + 5,10-Methenyltetrahydrofolate + H2O <=> 5'-Phosphoribosyl-N-formylglycinamide + Tetrahydrofolate (R04326, EC 2.1.2.2). Catalysed by phosphoribosylglycinamide formyltransferase 1: purN (BV455_01458).
- 10-Formyltetrahydrofolate => Tetrahydrofolate. 10-Formyltetrahydrofolate + H2O <=> Formate + Tetrahydrofolate (R00944, EC 3.5.1.10). Catalysed by formyltetrahydrofolate deformylase: purU (BV455_03807).
- 10-Formyltetrahydrofolate <=> Tetrahydrofolate. 10-Formyltetrahydrofolate + 5'-Phosphoribosylglycinamide <=> Tetrahydrofolate + 5'-Phosphoribosyl-N-formylglycinamide (R04325, EC 2.1.2.2). Catalysed by phosphoribosylglycinamide formyltransferase 1: purN.
- 10-Formyltetrahydrofolate <=> Tetrahydrofolate. 10-Formyltetrahydrofolate + 1-(5'-Phosphoribosyl)-5-amino-4-imidazolecarboxamide <=> Tetrahydrofolate + 1-(5'-Phosphoribosyl)-5-formamido-4-imidazolecarboxamide (R04560, EC 2.1.2.3). Catalysed by phosphoribosylaminoimidazolecarboxamide formyltransferase / IMP cyclohydrolase: purH (BV455_01457).
- Folate => Tetrahydrofolate. Tetrahydrofolate + 2 NAD+ <=> Folate + 2 NADH + 2 H+ (R00937, EC 1.5.1.3). Catalysed by dihydrofolate reductase: dfrA.
- Folate => Tetrahydrofolate. Tetrahydrofolate + 2 NADP+ <=> Folate + 2 NADPH + 2 H+ (R00940, EC 1.5.1.3). Catalysed by dihydrofolate reductase: dfrA.
- Folate <=> Dihydrofolate. Dihydrofolate + NAD+ <=> Folate + NADH + H+ (R02235, EC 1.5.1.3). Catalysed by dihydrofolate reductase: dfrA.
- Folate <=> Dihydrofolate. Dihydrofolate + NADP+ <=> Folate + NADPH + H+ (R02236, EC 1.5.1.3). Catalysed by dihydrofolate reductase: dfrA.

Other genes on the map
- gcvPA (BV455_02994): putative glycine dehydrogenase (decarboxylating) subunit 1 [K00282; EC 1.4.4.2]
- gcvPB (BV455_02995): putative glycine dehydrogenase (decarboxylating) subunit 2 [K00283; EC 1.4.4.2]
- pdhD_1 (BV455_00805): Dihydrolipoyl dehydrogenase [K00382; EC 1.8.1.4]
- pdhD_2 (BV455_03045): Dihydrolipoyl dehydrogenase [K00382; EC 1.8.1.4]
- pdhD_3 (BV455_03383): Dihydrolipoyl dehydrogenase [K00382; EC 1.8.1.4]
- gcvH (BV455_02312): glycine cleavage system H protein [K02437]

Modules complete in this genome
- Tetrahydrofolate biosynthesis, GTP => THF (M00126)
- Glycine cleavage system (M00621)
